IMP biosynthesis via de novo pathway in Paracoccus sphaerophysae

Class: Purine metabolism. Proteins placed by automatic annotation (unreviewed entries).

Sub-pathway: IMP from 5-formamido-1-(5-phospho-D-ribosyl)imidazole-4-carboxamide
Step 1 of 1: IMP cyclohydrolase (EC 3.5.4.10); phosphoribosylaminoimidazolecarboxamide formyltransferase (EC 2.1.2.3). Genes: purH (IC63_01090, A0A099FGN2)
  IMP + H2O = 5-formamido-1-(5-phospho-D-ribosyl)imidazole-4-carboxamide [RHEA:18445]
  (6R)-10-formyltetrahydrofolate + 5-amino-1-(5-phospho-beta-D-ribosyl)imidazole-4-carboxamide = 5-formamido-1-(5-phospho-D-ribosyl)imidazole-4-carboxamide + (6S)-5,6,7,8-tetrahydrofolate [RHEA:22192]

Sub-pathway: N(1)-(5-phospho-D-ribosyl)glycinamide from 5-phospho-alpha-D-ribose 1-diphosphate
Step 2 of 2: phosphoribosylamine--glycine ligase (EC 6.3.4.13). Genes: purD (IC63_11570, A0A099F3W2)
  5-phospho-beta-D-ribosylamine + glycine + ATP = N(1)-(5-phospho-beta-D-ribosyl)glycinamide + ADP + phosphate + H(+) [RHEA:17453]

Sub-pathway: N(2)-formyl-N(1)-(5-phospho-D-ribosyl)glycinamide from N(1)-(5-phospho-D-ribosyl)glycinamide (10-formyl THF route)
Step 1 of 1: phosphoribosylglycinamide formyltransferase 1 (EC 2.1.2.2). Genes: purN (IC63_03275, A0A099FEW4)
  N(1)-(5-phospho-beta-D-ribosyl)glycinamide + (6R)-10-formyltetrahydrofolate = N(2)-formyl-N(1)-(5-phospho-beta-D-ribosyl)glycinamide + (6S)-5,6,7,8-tetrahydrofolate + H(+) [RHEA:15053]

Sub-pathway: 5-amino-1-(5-phospho-D-ribosyl)imidazole from N(2)-formyl-N(1)-(5-phospho-D-ribosyl)glycinamide
Step 1 of 2: phosphoribosylformylglycinamidine synthase (EC 6.3.5.3). Genes: purL (IC63_05535, A0A099FE13), purS (IC63_02430, A0A099FGF7)
  N(2)-formyl-N(1)-(5-phospho-beta-D-ribosyl)glycinamide + L-glutamine + ATP + H2O = 2-formamido-N(1)-(5-O-phospho-beta-D-ribosyl)acetamidine + L-glutamate + ADP + phosphate + H(+) [RHEA:17129]
Step 2 of 2: phosphoribosylformylglycinamidine cyclo-ligase (EC 6.3.3.1). Genes: purM (IC63_03270, A0A099FFT3)
  2-formamido-N(1)-(5-O-phospho-beta-D-ribosyl)acetamidine + ATP = 5-amino-1-(5-phospho-beta-D-ribosyl)imidazole + ADP + phosphate + H(+) [RHEA:23032]

Sub-pathway: 5-amino-1-(5-phospho-D-ribosyl)imidazole-4-carboxylate from 5-amino-1-(5-phospho-D-ribosyl)imidazole (N5-CAIR route)
Step 1 of 2: 5-(carboxyamino)imidazole ribonucleotide synthase (EC 6.3.4.18). Genes: purK (IC63_12560, A0A099F1F9)
  5-amino-1-(5-phospho-beta-D-ribosyl)imidazole + hydrogencarbonate + ATP = 5-carboxyamino-1-(5-phospho-D-ribosyl)imidazole + ADP + phosphate + 2 H(+) [RHEA:19317]
Step 2 of 2: 5-(carboxyamino)imidazole ribonucleotide mutase (EC 5.4.99.18). Genes: purE (IC63_12565, A0A099F1Q6)
  5-carboxyamino-1-(5-phospho-D-ribosyl)imidazole + H(+) = 5-amino-1-(5-phospho-D-ribosyl)imidazole-4-carboxylate [RHEA:13193]

Sub-pathway: 5-amino-1-(5-phospho-D-ribosyl)imidazole-4-carboxamide from 5-amino-1-(5-phospho-D-ribosyl)imidazole-4-carboxylate
Step 1 of 2: phosphoribosylaminoimidazolesuccinocarboxamide synthase (EC 6.3.2.6). Genes: purC (IC63_02435, A0A099FGW9)
  5-amino-1-(5-phospho-D-ribosyl)imidazole-4-carboxylate + L-aspartate + ATP = (2S)-2-[5-amino-1-(5-phospho-beta-D-ribosyl)imidazole-4-carboxamido]succinate + ADP + phosphate + 2 H(+) [RHEA:22628]
Step 2 of 2: adenylosuccinate lyase (EC 4.3.2.2). Genes: IC63_03975 (A0A099FF84)
  (2S)-2-[5-amino-1-(5-phospho-beta-D-ribosyl)imidazole-4-carboxamido]succinate = 5-amino-1-(5-phospho-beta-D-ribosyl)imidazole-4-carboxamide + fumarate [RHEA:23920]
  N(6)-(1,2-dicarboxyethyl)-AMP = fumarate + AMP [RHEA:16853]

Sub-pathway: formate from 10-formyl-5,6,7,8-tetrahydrofolate
Step 1 of 1: formyltetrahydrofolate deformylase (EC 3.5.1.10). Genes: purU (IC63_03610, A0A099FDQ8)
  (6R)-10-formyltetrahydrofolate + H2O = (6S)-5,6,7,8-tetrahydrofolate + formate + H(+) [RHEA:19833]
